Organism: Centipeda artemidis F0399. Proteins placed by automatic annotation (unreviewed entries).

Other members. Genes: efp (HMPREF9555_00272, E7MZX9)

Pathway: polypeptide chain elongation (protein biosynthesis) in Centipeda artemidis F0399.
